Pathway: Histidine metabolism - Pseudocercospora fijiensis
KEGG pathway pfj00340
Organism: Pseudocercospora fijiensis (Eukaryotes > Fungi > Ascomycetes > Dothideomycetes)
Projected from a reference pathway through KEGG orthologs, so not all of it need apply to this organism.
Class: Metabolism > Amino acid metabolism

## Histidine biosynthesis, PRPP => histidine (module M00026, complete in this genome)
1) 5-Phospho-alpha-D-ribose 1-diphosphate <=> 1-(5-Phospho-D-ribosyl)-ATP. 1-(5-Phospho-D-ribosyl)-ATP + Diphosphate <=> ATP + 5-Phospho-alpha-D-ribose 1-diphosphate (R01071, EC 2.4.2.17). Catalysed by ATP phosphoribosyltransferase: MYCFIDRAFT_31239.
2) 1-(5-Phospho-D-ribosyl)-ATP => Phosphoribosyl-AMP. 1-(5-Phospho-D-ribosyl)-ATP + H2O <=> Phosphoribosyl-AMP + Diphosphate (R04035, EC 3.6.1.31). Catalysed by phosphoribosyl-ATP pyrophosphohydrolase / phosphoribosyl-AMP cyclohydrolase / histidinol dehydrogenase: MYCFIDRAFT_87720.
3) Phosphoribosyl-AMP => 5-(5-Phospho-D-ribosylaminoformimino)-1-(5-phosphoribosyl)-imidazole-4-carboxamide. Phosphoribosyl-AMP + H2O <=> 5-(5-Phospho-D-ribosylaminoformimino)-1-(5-phosphoribosyl)-imidazole-4-carboxamide (R04037, EC 3.5.4.19). Catalysed by phosphoribosyl-ATP pyrophosphohydrolase / phosphoribosyl-AMP cyclohydrolase / histidinol dehydrogenase: MYCFIDRAFT_87720.
4) 5-(5-Phospho-D-ribosylaminoformimino)-1-(5-phosphoribosyl)-imidazole-4-carboxamide <=> N-(5'-Phospho-D-1'-ribulosylformimino)-5-amino-1-(5''-phospho-D-ribosyl)-4-imidazolecarboxamide (R04640, EC 5.3.1.16). Catalysed by phosphoribosylformimino-5-aminoimidazole carboxamide ribotide isomerase: MYCFIDRAFT_82382.
5) N-(5'-Phospho-D-1'-ribulosylformimino)-5-amino-1-(5''-phospho-D-ribosyl)-4-imidazolecarboxamide => D-erythro-1-(Imidazol-4-yl)glycerol 3-phosphate. N-(5'-Phospho-D-1'-ribulosylformimino)-5-amino-1-(5''-phospho-D-ribosyl)-4-imidazolecarboxamide + L-Glutamine <=> D-erythro-1-(Imidazol-4-yl)glycerol 3-phosphate + 1-(5'-Phosphoribosyl)-5-amino-4-imidazolecarboxamide + L-Glutamate (R04558, EC 4.3.2.10). Catalysed by imidazole glycerol-phosphate synthase: MYCFIDRAFT_76997.
6) D-erythro-1-(Imidazol-4-yl)glycerol 3-phosphate => 3-(Imidazol-4-yl)-2-oxopropyl phosphate. D-erythro-1-(Imidazol-4-yl)glycerol 3-phosphate <=> 3-(Imidazol-4-yl)-2-oxopropyl phosphate + H2O (R03457, EC 4.2.1.19). Catalysed by imidazoleglycerol-phosphate dehydratase: MYCFIDRAFT_188914.
7) 3-(Imidazol-4-yl)-2-oxopropyl phosphate <=> L-Histidinol phosphate. L-Histidinol phosphate + 2-Oxoglutarate <=> 3-(Imidazol-4-yl)-2-oxopropyl phosphate + L-Glutamate (R03243, EC 2.6.1.9). Catalysed by histidinol-phosphate aminotransferase: MYCFIDRAFT_51370.
8) L-Histidinol phosphate => L-Histidinol. L-Histidinol phosphate + H2O <=> L-Histidinol + Orthophosphate (R03013, EC 3.1.3.15). Catalysed by histidinol-phosphatase (PHP family): MYCFIDRAFT_216119.
9) L-Histidinol => L-Histidinal. L-Histidinol + NAD+ <=> L-Histidinal + NADH + H+ (R03012, EC 1.1.1.23). Catalysed by phosphoribosyl-ATP pyrophosphohydrolase / phosphoribosyl-AMP cyclohydrolase / histidinol dehydrogenase: MYCFIDRAFT_87720.
10) L-Histidinal => L-Histidine. L-Histidinal + H2O + NAD+ <=> L-Histidine + NADH + H+ (R01163, EC 1.1.1.23). Catalysed by phosphoribosyl-ATP pyrophosphohydrolase / phosphoribosyl-AMP cyclohydrolase / histidinol dehydrogenase: MYCFIDRAFT_87720.

## Ergothioneine biosynthesis, fungi, histidine => ergothioneine (module M01061, complete in this genome)
1) L-Histidine => Hercynine. L-Histidine + 3 S-Adenosyl-L-methionine + H+ <=> Hercynine + 3 S-Adenosyl-L-homocysteine (R01169, EC 2.1.1.44). Catalysed by L-histidine Nalpha-methyltransferase / hercynylcysteine S-oxide synthase: MYCFIDRAFT_56905.
2) Hercynine => S-(Hercyn-2-yl)-L-cysteine S-oxide. Hercynine + L-Cysteine + Oxygen <=> S-(Hercyn-2-yl)-L-cysteine S-oxide + H2O (R11014, EC 1.21.3.10). Catalysed by L-histidine Nalpha-methyltransferase / hercynylcysteine S-oxide synthase: MYCFIDRAFT_56905.
3) S-(Hercyn-2-yl)-L-cysteine S-oxide => Ergothioneine. S-(Hercyn-2-yl)-L-cysteine S-oxide + Reduced acceptor <=> Ergothioneine + Pyruvate + Ammonia + Acceptor (R11023, EC 4.4.1.36). Catalysed by hercynylcysteine S-oxide lyase: MYCFIDRAFT_187044.

## Further reactions
* Imidazole-4-acetaldehyde => Imidazole-4-acetate. Imidazole-4-acetaldehyde + NAD+ + H2O <=> Imidazole-4-acetate + NADH + H+ (R04065, EC 1.2.1.3). Catalysed by aldehyde dehydrogenase (NAD+): MYCFIDRAFT_146648, MYCFIDRAFT_178857, MYCFIDRAFT_26177, MYCFIDRAFT_56853, MYCFIDRAFT_77659.
* N-Methylhistamine => Methylimidazole acetaldehyde. N-Methylhistamine + H2O + Oxygen <=> Methylimidazole acetaldehyde + Ammonia + Hydrogen peroxide (R04674, EC 1.4.3.4). Catalysed by monoamine oxidase: MYCFIDRAFT_149830, MYCFIDRAFT_154161, MYCFIDRAFT_189137.
* Carnosine => beta-Alanyl-N(pi)-methyl-L-histidine. S-Adenosyl-L-methionine + Carnosine <=> S-Adenosyl-L-homocysteine + beta-Alanyl-N(pi)-methyl-L-histidine (R02144, EC 2.1.1.22). Catalysed by carnosine N-methyltransferase: MYCFIDRAFT_39838.

## Modules complete in this genome
* Histidine biosynthesis, PRPP => histidine (M00026)
* Ergothioneine biosynthesis, fungi, histidine => ergothioneine (M01061)
